# Human papillomavirus infection - Dipodomys ordii (Ord's kangaroo rat)
KEGG pathway dord05165
Organism: Dipodomys ordii (Ord's kangaroo rat) (Eukaryotes > Animals > Mammals > Rodents)
The steps and any description are KEGG's general ones. This genome's genes are matched to them by orthology.
Class: Human Diseases > Infectious disease: viral

[Interactions and regulation (reference wiring, genes placed by orthology)]
Key: -> activation, -| inhibition, => induced expression, =| repressed expression, --- binding, -+- dissociation, ..> indirect effect, -/- lost interaction, ... state change.
Wnt1 group (Wnt1, Wnt2, Wnt2b, Wnt3a, Wnt3, Wnt4, Wnt5a, Wnt6, Wnt7a, Wnt7b, Wnt9a, Wnt9b, Wnt10b, Wnt10a, Wnt11, Wnt16) -> Fzd7 group (Fzd7, Fzd1, Fzd2, Fzd3, Fzd4, Fzd8, Fzd5, Fzd6, Fzd10, Fzd9)
Fzd7 group -> Dvl2/Dvl1/Dvl3
Dvl2/Dvl1/Dvl3 -| Gsk3b
Tert --- Tcf7/Tcf7l1/Tcf7l2
the complex of Pard6a/Pard6b/Pard6g + Prkci/Prkcz + Cdc42 + Pard3 --- the complex of Magi1 + Pten
Ube3a -| the complex of Crb3 + Patj + Pals1; the complex of Magi1 + Pten; the complex of Scrib + Dlg1/Dlg2/Dlg3 + Llgl1/Llgl2
Tlr3 -> Ticam1
Ticam1 -> Traf3
Traf3 -> the complex of Ikbke + Tbk1
the complex of Ikbke + Tbk1 -> Irf3
Irf3 => Ifnb1
Crebbp/Ep300 -> Tp53
Vwf group (Vwf, Thbs1, Thbs3, Thbs4, Thbs2, Comp, Fn1, Col1a2, Col1a1, Col2a1, Col4a4, Col4a3, Col4a1, Col4a2, Col4a6, Col4a5, Col6a3, Col6a6, Col6a1, Col6a2, Col9a2, Col9a3, Col9a1, Lama2, Lama1, Lama3, Lama5, Lama4, Lamb1, Lamb2, Lamb3, Lamb4, Lamc1, Lamc2, Lamc3, Chad, Reln, Spp1, Vtn, Tnn, Tnr, Tnc, Tnxb, Ibsp) -> the complex of Itga1 group (Itga1, Itga2, Itga2b, Itga3, Itga4, Itga5, Itga6, Itga7, Itga8, Itga9, Itga10, Itga11, Itgav) + Itgb1 group (Itgb1, Itgb3, Itgb4, Itgb6, Itgb7, Itgb8, 105987905 [ITGB5]) + Ptk2
Tnf -> Tnfrsf1a
Faslg -> Fas
Fas -> Fadd/106002598 [FADD]
Fadd/106002598 [FADD] -> Casp8
Casp8 -> Casp3
Tradd -> Fadd/106002598 [FADD]
Ptk2 -> Pxn
Pten -| Phosphatidylinositol-3,4,5-trisphosphate
Phosphatidylinositol-3,4,5-trisphosphate -> Akt1/Akt3/Akt2
Akt1/Akt3/Akt2 -| the complex of Tsc1 + Tsc2; Foxo1
Akt1/Akt3/Akt2 -| Bad; Gsk3b (phosphorylation)
Akt1/Akt3/Akt2 -> Ikbkg/Chuk/Ikbkb; Mdm2 (phosphorylation)
Akt1/Akt3/Akt2 -> 105987731 [VEGFA]/105987800 [VEGFA] (indirect effect)
the complex of Tsc1 + Tsc2 -| Rheb
Rheb -> Mtor
Mtor -> Rps6kb1/Rps6kb2/106001479 [RPS6KB] (phosphorylation)
Mtor -| Eif4ebp1 (phosphorylation)
Ikbkg/Chuk/Ikbkb -> Nfkb1/Rela (indirect effect)
Gsk3b -| Ccnd1 (phosphorylation)
Foxo1 => Cdkn1b; Cdkn1a
Cdkn1a -| the complex of Cdk2 + Ccne2/Ccne1
the complex of Cdk2 + Ccne2/Ccne1 -> Rb1/Rbl1/Rbl2
Rb1/Rbl1/Rbl2 -+- E2f1
E2f1 => Ccna2/Ccna1; Ccne2/Ccne1
Cdkn1b -| the complex of Cdk4/Cdk6 + Ccnd1/Ccnd2/Ccnd3; the complex of Cdk2 + Ccne2/Ccne1
the complex of Cdk4/Cdk6 + Ccnd1/Ccnd2/Ccnd3 -> Rb1/Rbl1/Rbl2
Mdm2 -| Tp53
Ube3a -| the complex of Tsc1 + Tsc2 (phosphorylation)
Ppp2cb group (Ppp2cb, Ppp2ca, Ppp2r1b, Ppp2r1a, Ppp2r2d, Ppp2r2c, Ppp2r2b, Ppp2r2a, Ppp2r3c, Ppp2r3a, Ppp2r5a, Ppp2r5c, Ppp2r5e, Ppp2r5d, Ppp2r5b, 105994205 [PPP2R1]) -| Akt1/Akt3/Akt2
Ube3a -| Tp53
Tp53 => Cdkn1b; Cdkn1a
Psmc1 -> Rb1/Rbl1/Rbl2
Pdgfrb -> Pik3cd group (Pik3cd, Pik3cb, Pik3ca, Pik3r1, Pik3r3, 106000559 [PIK3CA_B_D]); Grb2
Pik3cd group -> Phosphatidylinositol-3,4,5-trisphosphate
Grb2 -> Sos2/Sos1
Sos2/Sos1 -> Hras/Kras/Nras
Hras/Kras/Nras -> Raf1
Raf1 -> Map2k1/Map2k2 (phosphorylation)
Map2k1/Map2k2 -> Mapk3/Mapk1 (phosphorylation)
Egf -> Egfr
Egfr -> Grb2
Egfr => Ptgs2
Egfr -> Pik3cd group (indirect effect)
Ptgs2 -> Prostaglandin E2
Atp6v1a group (Atp6v1a, Atp6v1b1, Atp6v1b2, Atp6v1c1, Atp6v1c2, Atp6v1d, Atp6v1e2, Atp6v1e1, Atp6v1f, Atp6v1g3, Atp6v1g1, Atp6v1g2, Atp6v1h, Tcirg1, Atp6v0a4, Atp6v0a2, Atp6v0a1, Atp6v0d2, Atp6v0d1, Atp6v0e1, Atp6v0e2, Atp6v0c, Atp6v0b, Atp6ap1) -| Egfr
Ube3a -| Nfx1
Nfx1 =| Tert
the complex of Hdac1/Hdac2 + Chd4 -| Irf1
Irf1 => Ifnb1
Prostaglandin E2 -> Ptger4
Ptger4 -> Gnas/105991667 [GNAS]
Gnas/105991667 [GNAS] -> 3',5'-Cyclic AMP (indirect effect)
3',5'-Cyclic AMP -> Prkacb/Prkaca
Prkacb/Prkaca -> Creb1 group (Creb1, Creb3l4, Creb3l2, Creb3l3, Creb3, Creb3l1, Creb5)
Prkacb/Prkaca -| Bax (phosphorylation)
Creb1 group => Ptger4
Ifnb1 group (Ifnb1, 105988955 [IFNA], 105988956 [IFNA], 105988976 [IFNA], 105988979 [IFNA], 105988997 [IFNA], 105988998 [IFNA], 105989000 [IFNA]) -> the complex of Ifnar1 + Ifnar2
the complex of Ifnar1 + Ifnar2 -> Stat2
the complex of Ifnar1 + Ifnar2 --- Jak1; Tyk2
Stat2 --- Stat1
Stat1 --- Stat2
Irf9 --- the complex of Stat1 + Stat2
the complex of Stat1 + Stat2 => Eif2ak2; 105993986 [MX]/105993987 [MX]; Isg15
Jag1 -> Notch1 group (Notch1, Notch3, Notch4, 105987058 [NOTCH2])
Lfng/Mfng -| Notch1 group
the complex of Nfx1 + Psen1 => Notch1 group (indirect effect)
the complex of Notch1 group + Rbpj/Rbpjl + Maml2/Maml3/Maml1 => Hes1 group (Hes1, Hes6, Hes7, Hes5, 106002943 [HES2_6_7]); Hey1/Heyl/Hey2

[Genes]
Wnt2 (105988348): wingless-type MMTV integration site family, member 2 [K00182]
Wnt2b (105991918): wingless-type MMTV integration site family, member 2 [K00182]
Wnt3a (105985164): protein Wnt-3a [K00312]
Wnt3 (105998530): proto-oncogene Wnt-3 [K00312]
Wnt4 (105998559): wingless-type MMTV integration site family, member 4 [K00408]
Wnt5a (105996612): wingless-type MMTV integration site family, member 5 [K00444]
Wnt6 (106003030): wingless-type MMTV integration site family, member 6 [K00445]
Wnt7a (105981319): wingless-type MMTV integration site family, member 7 [K00572]
Wnt7b (105992736): wingless-type MMTV integration site family, member 7 [K00572]
Pkm (105982463): pyruvate kinase PKM isoform X1 [K00873; EC 2.7.1.40]
Pik3cd (105999080): phosphatidylinositol 4,5-bisphosphate 3-kinase catalytic subunit delta isoform isoform X1 [K00922; EC 2.7.1.153]
Pik3cb (105999614): phosphatidylinositol 4,5-bisphosphate 3-kinase catalytic subunit beta isoform [K00922; EC 2.7.1.153]
106000559: phosphatidylinositol 4,5-bisphosphate 3-kinase catalytic subunit delta isoform-like isoform X1 [K00922; EC 2.7.1.153]
Pik3ca (106001473): phosphatidylinositol 4,5-bisphosphate 3-kinase catalytic subunit alpha isoform isoform X1 [K00922; EC 2.7.1.153]
Wnt9a (105985165): wingless-type MMTV integration site family, member 9 [K01064]
Wnt9b (105998517): wingless-type MMTV integration site family, member 9 [K01064]
Pten (105986227): phosphatidylinositol 3,4,5-trisphosphate 3-phosphatase and dual-specificity protein phosphatase PTEN [K01110; EC 3.1.3.16, 3.1.3.48, 3.1.3.67]
Wnt10b (105987493): wingless-type MMTV integration site family, member 10 [K01357]
Wnt10a (106001405): wingless-type MMTV integration site family, member 10 [K01357]
Wnt11 (105983983): wingless-type MMTV integration site family, member 11 [K01384]
Wnt16 (105988365): wingless-type MMTV integration site family, member 16 [K01558]
Apc (105988701): adenomatous polyposis coli protein isoform X1 [K02085]
Apc2 (105990328): adenomatous polyposis coli protein 2 [K02085]
Cdk4 (105989896): cyclin-dependent kinase 4 [K02089; EC 2.7.11.22]
Cdk6 (105992920): cyclin-dependent kinase 6 [K02091; EC 2.7.11.22]
Atp6v1h (105980512): V-type H+-transporting ATPase subunit H [K02144]
Atp6v1a (105994914): V-type proton ATPase catalytic subunit A [K02145; EC 7.1.2.2]
Atp6v0d2 (105982755): V-type H+-transporting ATPase subunit d [K02146]
Atp6v0d1 (105983175): V-type H+-transporting ATPase subunit d [K02146]
Atp6v1b1 (105990216): V-type H+-transporting ATPase subunit B [K02147]
Atp6v1b2 (105992763): V-type H+-transporting ATPase subunit B [K02147]
Atp6v1c1 (105982861): V-type H+-transporting ATPase subunit C [K02148]
Atp6v1c2 (105983700): V-type H+-transporting ATPase subunit C [K02148]
Atp6v1d (105986332): V-type H+-transporting ATPase subunit D [K02149]
Atp6v1e2 (105986843): V-type H+-transporting ATPase subunit E [K02150]
Atp6v1e1 (105991003): V-type H+-transporting ATPase subunit E [K02150]
Atp6v1f (105988338): V-type H+-transporting ATPase subunit F [K02151]
Atp6v1g3 (105986468): V-type H+-transporting ATPase subunit G [K02152]
Atp6v1g1 (105996176): V-type H+-transporting ATPase subunit G [K02152]
Atp6v1g2 (105997025): V-type H+-transporting ATPase subunit G [K02152]
Atp6v0e1 (105985531): V-type H+-transporting ATPase subunit e [K02153]
Atp6v0e2 (106001274): V-type H+-transporting ATPase subunit e [K02153]
Tcirg1 (105989070): V-type H+-transporting ATPase subunit a [K02154]
Atp6v0a4 (105989460): V-type H+-transporting ATPase subunit a [K02154]
Atp6v0a2 (105990710): V-type H+-transporting ATPase subunit a [K02154]
Atp6v0a1 (106002567): V-type H+-transporting ATPase subunit a [K02154]
Atp6v0c (105982222): V-type H+-transporting ATPase 16kDa proteolipid subunit [K02155]
Axin1 (105982203): axin-1 [K02157]
Bad (105989249): bcl2-associated agonist of cell death isoform X1 [K02158]
Bax (105994373): apoptosis regulator BAX [K02159]
Casp3 (105992928): caspase-3 [K02187; EC 3.4.22.56]
Cdk2 (105990005): cyclin-dependent kinase 2 isoform X1 [K02206; EC 2.7.11.22]
Fzd2 (105997502): frizzled 2 [K02235]
Fzd3 (105991571): frizzled-3 [K02329]
Dvl2 (105983459): segment polarity protein dishevelled [K02353]
Dvl1 (105997083): segment polarity protein dishevelled [K02353]
Dvl3 (105998365): segment polarity protein dishevelled [K02353]
Fzd4 (105984094): frizzled 4 [K02354]
Fadd (105989060): FAS-associated death domain protein [K02373]
106002598: FAS-associated death domain protein-like [K02373]
Fzd8 (105980385): frizzled 5/8 [K02375]
Fzd5 (105995255): frizzled 5/8 [K02375]
Fzd6 (105982859): frizzled 6 [K02376]
Fzd7 (105982596): frizzled 1/7 [K02432]
Fzd1 (105992973): frizzled 1/7 [K02432]
Nfkb1 (105991225): nuclear factor NF-kappa-B p105 subunit [K02580]
Notch1 (105995603): neurogenic locus notch homolog protein 1 [K02599]
Tcf7 (105996789): transcription factor 7 isoform X1 [K02620]
Pik3r1 (105985370): phosphatidylinositol 3-kinase regulatory subunit alpha isoform X1 [K02649]
Pik3r3 (105986178): phosphatidylinositol 3-kinase regulatory subunit gamma [K02649]
Hras (105998617): GTPase HRas isoform X1 [K02833]
Fzd10 (105990599): frizzled 9/10 [K02842]
Fzd9 (105997310): frizzled 9/10 [K02842]
Psmc1 (105985049): 26S proteasome regulatory subunit T2 [K03062]
Gsk3b (105987982): glycogen synthase kinase-3 beta isoform X1 [K03083; EC 2.7.11.26]
Sos2 (105982575): son of sevenless homolog 2 [K03099]
Sos1 (105986795): son of sevenless homolog 1 [K03099]
Tbpl2 (105982560): TATA box-binding protein-like protein 2 [K03120]
Tbpl1 (105993586): TATA box-binding protein-like protein 1 isoform X1 [K03120]
Tbp (106001572): TATA-box-binding protein [K03120]
Tnf (105997009): tumor necrosis factor isoform X1 [K03156]
Tnfrsf1a (105991035): tumor necrosis factor receptor superfamily member 1A [K03158]
Tradd (105983179): tumor necrosis factor receptor type 1-associated DEATH domain protein [K03171]
Traf3 (105983154): TNF receptor-associated factor 3 [K03174]
Wnt1 (105987495): wingless-type MMTV integration site family, member 1 [K03209]
Ppp2r1b (105980840): LOW QUALITY PROTEIN: serine/threonine-protein phosphatase 2A 65 kDa regulatory subunit A beta isoform [K03456]
105994205: LOW QUALITY PROTEIN: serine/threonine-protein phosphatase 2A 65 kDa regulatory subunit A alpha isoform-like [K03456]
Ppp2r1a (105994316): serine/threonine-protein phosphatase 2A 65 kDa regulatory subunit A alpha isoform [K03456]
Atp6v0b (105986127): V-type H+-transporting ATPase 21kDa proteolipid subunit [K03661]
Atp6ap1 (106000159): V-type H+-transporting ATPase S1 subunit [K03662]
Vwf (105991038): von Willebrand factor [K03900]
Pard3 (105980492): partitioning defective 3 homolog isoform X1 [K04237]
Ptger4 (105987330): prostaglandin E receptor 4 [K04261]
Prkacb (105987133): cAMP-dependent protein kinase catalytic subunit beta isoform X1 [K04345; EC 2.7.11.11]
Prkaca (105999274): cAMP-dependent protein kinase catalytic subunit alpha [K04345; EC 2.7.11.11]
Ppp2r2d (105989775): serine/threonine-protein phosphatase 2A 55 kDa regulatory subunit B delta isoform isoform X1 [K04354]
Ppp2r2c (105991307): protein phosphatase 2, regulatory subunit B, gamma [K04354]
Ppp2r2b (105992581): serine/threonine-protein phosphatase 2A 55 kDa regulatory subunit B beta isoform isoform X1 [K04354]
Ppp2r2a (105999392): serine/threonine-protein phosphatase 2A 55 kDa regulatory subunit B alpha isoform [K04354]
Egf (105991200): pro-epidermal growth factor [K04357]
Egfr (106000675): epidermal growth factor receptor [K04361; EC 2.7.10.1]
Grb2 (106003155): growth factor receptor-bound protein 2 [K04364]
Raf1 (105981244): RAF proto-oncogene serine/threonine-protein kinase [K04366; EC 2.7.11.1]
Map2k1 (105981136): dual specificity mitogen-activated protein kinase kinase 1 [K04368; EC 2.7.12.2]
Map2k2 (105990471): dual specificity mitogen-activated protein kinase kinase 2 [K04369; EC 2.7.12.2]
Mapk3 (105981830): mitogen-activated protein kinase 3 [K04371; EC 2.7.11.24]
Mapk1 (105997225): mitogen-activated protein kinase 1 [K04371; EC 2.7.11.24]
Ppp2cb (105993351): serine/threonine-protein phosphatase 2A catalytic subunit beta isoform [K04382; EC 3.1.3.16]
Ppp2ca (105996781): serine/threonine-protein phosphatase 2A catalytic subunit alpha isoform [K04382; EC 3.1.3.16]
Axin2 (106000715): axin-2 [K04385]
Faslg (105985196): tumor necrosis factor ligand superfamily member 6 [K04389]
Fas (105986214): tumor necrosis factor receptor superfamily member 6 [K04390]
Cdc42 (105997928): cell division control protein 42 homolog [K04393]
Casp8 (105981481): caspase-8 isoform X1 [K04398; EC 3.4.22.61]
Tp53 (105983546): cellular tumor antigen p53 isoform X1 [K04451]
Akt1 (105983045): RAC-alpha serine/threonine-protein kinase [K04456; EC 2.7.11.1]
Akt3 (105986533): RAC-gamma serine/threonine-protein kinase isoform X1 [K04456; EC 2.7.11.1]
Akt2 (105998099): RAC-beta serine/threonine-protein kinase [K04456; EC 2.7.11.1]
Chuk (105986731): inhibitor of nuclear factor kappa-B kinase subunit alpha isoform X1 [K04467; EC 2.7.11.10]
Tcf7l1 (106000204): transcription factor 7-like 1 [K04490]
Tcf7l2 (105986725): transcription factor 7-like 2 [K04491]
Crebbp (105981875): CREB-binding protein [K04498; EC 2.3.1.48]
Ep300 (105991983): histone acetyltransferase p300 [K04498; EC 2.3.1.48]
Ccnd1 (105989065): G1/S-specific cyclin-D1 [K04503]
Psen1 (105986114): presenilin 1 [K04505; EC 3.4.23.-]
Gnas (105991666): guanine nucleotide-binding protein G(s) subunit alpha isoform X1 [K04632]
105991667: neuroendocrine secretory protein 55-like [K04632]
Thbs3 (105984769): thrombospondin-3 [K04659]
Thbs4 (105985336): thrombospondin-4 [K04659]
Thbs2 (105991784): thrombospondin-2 [K04659]
Comp (105994691): cartilage oligomeric matrix protein [K04659]
Rbl1 (105981423): retinoblastoma-like protein 1 [K04681]
Rps6kb1 (105983479): ribosomal protein S6 kinase beta-1 isoform X1 [K04688; EC 2.7.11.1]
Rps6kb2 (105989224): ribosomal protein S6 kinase beta-2 [K04688; EC 2.7.11.1]
106001479: ribosomal protein S6 kinase beta-1 [K04688; EC 2.7.11.1]
Irf9 (105992528): LOW QUALITY PROTEIN: interferon regulatory factor 9 [K04693]
Atm (105980824): serine-protein kinase ATM isoform X1 [K04728; EC 2.7.11.1]
Rela (105989242): transcription factor p65 isoform X1 [K04735]
Pdgfrb (105992616): platelet-derived growth factor receptor beta [K05089; EC 2.7.10.1]
Ifnar1 (105994024): interferon alpha/beta receptor 1 [K05130]
Ifnar2 (105994025): interferon alpha/beta receptor 2 [K05131]
Tlr3 (105992937): toll-like receptor 3 isoform X1 [K05401]
Tbk1 (105989073): serine/threonine-protein kinase TBK1 isoform X1 [K05410; EC 2.7.11.10]
Irf3 (105994272): interferon regulatory factor 3 [K05411]
105988955: interferon alpha-3-like [K05414]
105988956: interferon alpha-3-like [K05414]
105988976: interferon alpha-2-like [K05414]
105988979: interferon alpha-2-like [K05414]
105988997: interferon alpha-3-like [K05414]
105988998: interferon alpha-3-like [K05414]
105989000: interferon alpha-3-like [K05414]
Ifnb1 (105988975): interferon beta [K05415]
105987731: vascular endothelial growth factor A [K05448]
105987800: vascular endothelial growth factor A [K05448]
Magi1 (105981387): atrophin-1 interacting protein 3 (BAI1-associated protein 1) [K05631]
Lamc1 (105985100): laminin subunit gamma-1 [K05635]
Lamb1 (105999662): laminin subunit beta-1 [K05636]
Lama2 (105993504): laminin subunit alpha-2 [K05637]
Lama1 (105993774): laminin subunit alpha-1 [K05637]
Fn1 (105986628): fibronectin [K05717]
Itgb1 (105980489): integrin beta-1 [K05719]
Ptk2 (105992308): focal adhesion kinase 1 [K05725; EC 2.7.10.2]
Pxn (105984286): paxillin [K05760]
Ticam1 (105990289): TIR domain-containing adapter molecule 1 [K05842]
Creb1 (105980592): cyclic AMP-responsive element-binding protein 1 isoform X1 [K05870]
Lfng (105990865): beta-1,3-N-acetylglucosaminyltransferase lunatic fringe [K05948; EC 2.4.1.222]
Mfng (105991967): beta-1,3-N-acetylglucosaminyltransferase manic fringe [K05948; EC 2.4.1.222]
Jag1 (105981693): jagged-1 [K06052]
Rbpj (105980284): recombining binding protein suppressor of hairless isoform X1 [K06053]
Rbpjl (105981527): recombining binding protein suppressor of hairless-like protein [K06053]
Hes1 (105987927): transcription factor HES-1 [K06054]
Hes5 (106002986): LOW QUALITY PROTEIN: transcription factor HES-5 [K06055]
Maml2 (105980654): mastermind [K06061]
Maml3 (105995679): mastermind [K06061]
Maml1 (105996795): mastermind [K06061]
Hdac1 (105988767): histone deacetylase 1 [K06067; EC 3.5.1.98]
Hdac2 (105998184): histone deacetylase 2 isoform X1 [K06067; EC 3.5.1.98]
Prkci (105985560): protein kinase C iota type [K06069; EC 2.7.11.13]
Crb3 (105990445): crumbs 3 [K06090]
Pals1 (105986323): MAGUK p55 subfamily member 5 [K06091]
Patj (105989932): InaD-like protein [K06092]
Pard6a (105982899): partitioning defective protein 6 [K06093]
Pard6b (105991636): partitioning defective protein 6 [K06093]
Pard6g (105993002): partitioning defective protein 6 [K06093]
Llgl1 (105985806): lethal(2) giant larvae protein [K06094]
Llgl2 (106003177): lethal(2) giant larvae protein [K06094]
Col1a2 (105992946): collagen alpha-2(I) chain [K06236]
Col1a1 (106003243): collagen alpha-1(I) chain [K06236]
Col4a4 (105981156): collagen alpha-4(IV) chain [K06237]
Col4a3 (105988294): collagen alpha-3(IV) chain [K06237]
Col4a1 (105990435): collagen alpha-1(IV) chain [K06237]
Col4a2 (105990449): collagen alpha-2(IV) chain [K06237]
Col4a6 (105992792): collagen alpha-6(IV) chain [K06237]
Col4a5 (105992808): collagen alpha-5(IV) chain isoform X1 [K06237]
Col6a3 (105982266): collagen alpha-3(VI) chain [K06238]
Col6a6 (105994602): collagen alpha-6(VI) chain [K06238]
Col6a1 (105998236): collagen alpha-1(VI) chain [K06238]
Col6a2 (105998254): collagen alpha-2(VI) chain isoform X1 [K06238]
Lama3 (105984588): laminin subunit alpha-3 [K06240]
Lama5 (105996303): laminin subunit alpha-5 [K06240]
Lama4 (105998190): laminin subunit alpha-4 [K06241]
Lamb2 (105994608): laminin subunit beta-2 [K06243]
Lamb3 (105984877): laminin subunit beta-3 [K06244]
Lamb4 (105999643): laminin subunit beta-4 [K06245]
Lamc2 (105985099): laminin subunit gamma-2 [K06246]
Lamc3 (105989328): laminin subunit gamma-3 [K06247]
Chad (105980081): chondroadherin [K06248]
Reln (105999651): reelin [K06249; EC 3.4.21.-]
Spp1 (105995904): secreted phosphoprotein 1 [K06250]
Vtn (105985725): vitronectin [K06251]
Tnn (105985114): tenascin-N [K06252]
Tnr (105985189): tenascin-R [K06252]
Tnc (105996131): tenascin [K06252]
Tnxb (105999822): tenascin-X [K06252]
Ibsp (105995924): integrin binding sialoprotein [K06253]
Itga2b (105997503): integrin alpha-IIb [K06476]
Itga1 (105987296): integrin alpha-1 [K06480]
Itga2 (105987295): integrin alpha-2 [K06481]
Itga3 (106003202): integrin alpha-3 [K06482]
Itga4 (105995125): integrin alpha-4 [K06483]
Itga5 (105997953): integrin alpha-5 [K06484]
Itga6 (105994005): integrin alpha-6 [K06485]
Itgav (105995249): integrin alpha-V [K06487]
Itgb3 (105998521): integrin beta-3 [K06493]
Itgb4 (105980088): integrin beta-4 isoform X1 [K06525]
Itga7 (105987121): integrin alpha-7 [K06583]
Itga8 (105984520): integrin alpha-8 [K06584]
Itga9 (105996293): integrin alpha-9 [K06585]
Itga10 (105987066): integrin alpha-10 [K06586]
Itga11 (105982338): integrin alpha-11 [K06587]
105987905: integrin beta 5 [K06588]
Itgb6 (105996530): integrin beta-6 isoform X1 [K06589]
Itgb7 (105997942): integrin beta-7 [K06590]
Itgb8 (105991352): integrin beta-8 [K06591]
Rb1 (105980484): retinoblastoma-associated protein isoform X1 [K06618]
Cdkn1b (105992216): cyclin-dependent kinase inhibitor 1B [K06624]
Cdkn1a (105995758): cyclin-dependent kinase inhibitor 1 [K06625]
Ccne2 (105982827): G1/S-specific cyclin-E2 isoform X1 [K06626]
Ccne1 (105993146): G1/S-specific cyclin-E1 [K06626]
Ccna2 (105989867): cyclin-A [K06627]
Ccna1 (105997145): cyclin-A [K06627]
Atr (105995967): serine/threonine-protein kinase ATR [K06640; EC 2.7.11.1]
Mdm2 (105990389): E3 ubiquitin-protein ligase Mdm2 [K06643; EC 2.3.2.27]
105996874: patr class I histocompatibility antigen, A-2 alpha chain-like [K06751]
105996957: HLA class I histocompatibility antigen, B-7 alpha chain-like isoform X1 [K06751]
105996958: LOW QUALITY PROTEIN: HLA class I histocompatibility antigen, B-27 alpha chain-like [K06751]
105996964: HLA class I histocompatibility antigen, A-11 alpha chain-like [K06751]
105996972: HLA class I histocompatibility antigen, B-46 alpha chain-like [K06751]
106001400: LOW QUALITY PROTEIN: class I histocompatibility antigen, Non-RT1.A alpha-1 chain-like [K06751]
106001802: H-2 class I histocompatibility antigen, Q9 alpha chain-like [K06751]
Foxo1 (105997128): forkhead box protein O1 [K07201]
Mtor (105997410): serine/threonine-protein kinase mTOR [K07203; EC 2.7.11.1]
Eif4ebp1 (105991823): eukaryotic translation initiation factor 4E-binding protein 1 [K07205]
Tsc1 (105989408): hamartin isoform X1 [K07206]
Tsc2 (105982089): tuberin isoform X1 [K07207]
Rheb (105993854): GTP-binding protein Rheb [K07208]
Ikbkb (105991714): inhibitor of nuclear factor kappa-B kinase subunit beta [K07209; EC 2.7.11.10]
Ikbkg (106000155): NF-kappa-B essential modulator isoform X1 [K07210]
Ikbke (105986544): inhibitor of nuclear factor kappa-B kinase subunit epsilon isoform X1 [K07211; EC 2.7.11.10]
Kras (105992272): GTPase KRas isoform X1 [K07827]
Nras (105991947): GTPase NRas [K07828]
Col9a2 (105986071): collagen alpha-2(IX) chain [K08131]
Col9a3 (105996309): collagen alpha-3(IX) chain [K08131]
Col9a1 (106001588): collagen alpha-1(IX) chain [K08131]
Csnk1a1 (105992610): casein kinase I isoform alpha isoform X1 [K08957; EC 2.7.11.1]
105997857: casein kinase I isoform alpha-like isoform X1 [K08957; EC 2.7.11.1]
Creb5 (105991729): cyclic AMP-responsive element-binding protein 5 isoform X1 [K09047]
Creb3l4 (105984920): cyclic AMP-responsive element-binding protein 3-like protein 4 [K09048]
Creb3l2 (105989574): cyclic AMP-responsive element-binding protein 3-like protein 2 [K09048]
Creb3l3 (105990397): cyclic AMP-responsive element-binding protein 3-like protein 3 [K09048]
Creb3 (105993372): cyclic AMP-responsive element-binding protein 3 isoform X1 [K09048]
Creb3l1 (105996036): cyclic AMP-responsive element-binding protein 3-like protein 1 [K09048]
Hes6 (105980680): transcription cofactor HES-6 [K09087]
Hes7 (105983422): transcription factor HES-7 isoform X1 [K09087]
106002943: transcription cofactor HES-6 [K09087]
Hey1 (105982766): hairy\/enhancer-of-split related with YRPW motif protein 1 [K09091]
Heyl (105986081): hairy\/enhancer-of-split related with YRPW motif-like protein [K09091]
Hey2 (105993548): hairy\/enhancer-of-split related with YRPW motif protein 2 [K09091]
Irf1 (105998955): interferon regulatory factor 1 [K09444]
Ccnd2 (105991130): G1/S-specific cyclin-D2 [K10151]
Ccnd3 (105987818): G1/S-specific cyclin-D3 isoform X1 [K10152]
Tubg1 (106002694): tubulin gamma [K10389]
Ube3a (105982451): ubiquitin-protein ligase E3A isoform X1 [K10587; EC 2.3.2.26]
Ubr4 (105998056): E3 ubiquitin-protein ligase UBR4 [K10691; EC 2.3.2.27]
Tert (105983792): telomerase reverse transcriptase [K11126; EC 2.7.7.49]
Jak1 (105988847): tyrosine-protein kinase JAK1 [K11217; EC 2.7.10.2]
Tyk2 (105999053): non-receptor tyrosine-protein kinase TYK2 [K11219; EC 2.7.10.2]
Stat1 (105995197): signal transducer and activator of transcription 1-alpha/beta [K11220]
Stat2 (105990116): signal transducer and activator of transcription 2 isoform X1 [K11221]
Ppp2r3c (105982594): serine/threonine-protein phosphatase 2A regulatory subunit B'' subunit gamma [K11583]
Ppp2r3a (105999592): serine/threonine-protein phosphatase 2A regulatory subunit B'' subunit alpha [K11583]
Ppp2r5a (105984698): serine/threonine-protein phosphatase 2A 56 kDa regulatory subunit alpha isoform [K11584]
Ppp2r5c (105985177): serine/threonine-protein phosphatase 2A 56 kDa regulatory subunit gamma isoform isoform X1 [K11584]
Ppp2r5e (105985502): serine/threonine-protein phosphatase 2A 56 kDa regulatory subunit epsilon isoform [K11584]
Ppp2r5d (105987795): serine/threonine-protein phosphatase 2A 56 kDa regulatory subunit delta isoform isoform X1 [K11584]
Ppp2r5b (105989093): serine/threonine-protein phosphatase 2A 56 kDa regulatory subunit beta isoform [K11584]
Chd4 (105991068): chromodomain-helicase-DNA-binding protein 4 [K11643; EC 5.6.2.-]
Ptgs2 (105989626): prostaglandin G/H synthase 2 [K11987; EC 1.14.99.1]
Dlg2 (105983959): disks large homolog 2 isoform X1 [K12075]
Dlg1 (105987886): disks large protein 1 [K12076]
Isg15 (106002323): ubiquitin-like protein ISG15 [K12159]
Nfx1 (105993330): transcriptional repressor NF-X1 [K12236]
Nherf1 (106003209): sodium/hydrogen exchange regulatory cofactor NHE-RF1 [K13365]
Bcap31 (106000172): B-cell receptor-associated protein 31 [K14009]
Bak1 (105999887): bcl-2 homologous antagonist/killer [K14021]
105993986: interferon-induced GTP-binding protein Mx2-like [K14754]
105993987: LOW QUALITY PROTEIN: interferon-induced GTP-binding protein Mx2-like [K14754]
Scrib (105998978): protein scribble [K16175]
Eif2ak2 (105983707): interferon-induced, double-stranded RNA-activated protein kinase isoform X1 [K16195; EC 2.7.11.1]
Rbl2 (105994406): retinoblastoma-like protein 2 [K16332]
Thbs1 (105981135): thrombospondin-1 [K16857]
E2f1 (105981580): transcription factor E2F1 [K17454]
Prkcz (105997124): protein kinase C zeta type [K18952; EC 2.7.11.13]
Col2a1 (105987546): collagen type II alpha [K19719]
105987058: neurogenic locus notch homolog protein 2 [K20994]
Notch3 (105994647): neurogenic locus notch homolog protein 3 [K20995]
Notch4 (105999892): neurogenic locus notch homolog protein 4 [K20996]
Dlg3 (105997294): disks large homolog 3 isoform X1 [K21098]
